Organism: Fusarium albosuccineum. Proteins placed by automatic annotation (unreviewed entries).

Other members. Genes: FALBO_11141 (A0A8H4L2T8), FALBO_9202 (A0A8H4L6U7), FALBO_8246 (A0A8H4LBI9), FALBO_6053 (A0A8H4LCV4), FALBO_4644 (A0A8H4LG78), FALBO_3890 (A0A8H4LGW0), FALBO_1532 (A0A8H4LLG6), FALBO_1180 (A0A8H4LLR3), FALBO_1712 (A0A8H4LNC7), FALBO_1638 (A0A8H4LPK5), FALBO_582 (A0A8H4LQ79), FALBO_596 (A0A8H4LR45), FALBO_9455 (A0A8H4P903), FALBO_7814 (A0A8H4PC41), FALBO_4388 (A0A8H4PGE9)

Pathway: cellulose degradation (glycan metabolism) in Fusarium albosuccineum.
